# Protein modification > glycosylation > O-linked glycosylation > serine/threonine O-linked glycosylation > O-fucosyltransferase (OFT1)

Organism: Elaeis guineensis
Source: MapMan bin assignment (PLAZA 5.0)

Genes assigned to this bin (2):
- p5.00_sc00010_p0113
- p5.00_sc00181_p0032

Identifier: 18.1.2.2.3
Parent bin: Protein modification > glycosylation > O-linked glycosylation > serine/threonine O-linked glycosylation
